Thiamine diphosphate biosynthesis in Streptomyces melanosporofaciens

Class: Cofactor biosynthesis. Proteins placed by automatic annotation (unreviewed entries).

Sub-pathway: 4-amino-2-methyl-5-diphosphomethylpyrimidine from 5-amino-1-(5-phospho-D-ribosyl)imidazole
Step 2 of 3: hydroxymethylpyrimidine kinase (EC 2.7.1.49); phosphooxymethylpyrimidine kinase (EC 2.7.4.7). Genes: SAMN04490356_5030 (A0A1H4UD90)
  4-amino-5-hydroxymethyl-2-methylpyrimidine + ATP = 4-amino-2-methyl-5-(phosphooxymethyl)pyrimidine + ADP + H(+) [RHEA:23096]
  4-amino-2-methyl-5-(phosphooxymethyl)pyrimidine + ATP = 4-amino-2-methyl-5-(diphosphooxymethyl)pyrimidine + ADP [RHEA:19893]

Sub-pathway: thiamine phosphate from 4-amino-2-methyl-5-diphosphomethylpyrimidine and 4-methyl-5-(2-phosphoethyl)-thiazole
Step 1 of 1: thiamine phosphate synthase (EC 2.5.1.3). Genes: thiE (SAMN04490356_1522, A0A1H4LVN5)
  2-[(2R,5Z)-2-carboxy-4-methylthiazol-5(2H)-ylidene]ethyl phosphate + 4-amino-2-methyl-5-(diphosphooxymethyl)pyrimidine + 2 H(+) = thiamine phosphate + CO2 + diphosphate [RHEA:47844]
  2-(2-carboxy-4-methylthiazol-5-yl)ethyl phosphate + 4-amino-2-methyl-5-(diphosphooxymethyl)pyrimidine + 2 H(+) = thiamine phosphate + CO2 + diphosphate [RHEA:47848]
  4-methyl-5-(2-phosphooxyethyl)-thiazole + 4-amino-2-methyl-5-(diphosphooxymethyl)pyrimidine + H(+) = thiamine phosphate + diphosphate [RHEA:22328]

Sub-pathway: thiamine diphosphate from thiamine phosphate
Step 1 of 1: thiamine-phosphate kinase (EC 2.7.4.16). Genes: thiL (SAMN04490356_5029, A0A1H4UCQ8)
  thiamine phosphate + ATP = thiamine diphosphate + ADP [RHEA:15913]

Not placed at a step:
Member: glycine oxidase (EC 1.4.3.19). Genes: SAMN04490356_1525 (A0A1H4LWR1)
  glycine + O2 + H2O = glyoxylate + H2O2 + NH4(+) [RHEA:11532]
Member: phosphomethylpyrimidine synthase (EC 4.1.99.17). Genes: thiC (SAMN04490356_3371, A0A1H4QT61)
  5-amino-1-(5-phospho-beta-D-ribosyl)imidazole + S-adenosyl-L-methionine = 4-amino-2-methyl-5-(phosphooxymethyl)pyrimidine + CO + 5'-deoxyadenosine + formate + L-methionine + 3 H(+) [RHEA:24840]
Member: thiazole synthase (EC 2.8.1.10). Genes: thiG (SAMN04490356_1527, A0A1H4LWW2)
  [ThiS sulfur-carrier protein]-C-terminal-Gly-aminoethanethioate + 2-iminoacetate + 1-deoxy-D-xylulose 5-phosphate = [ThiS sulfur-carrier protein]-C-terminal Gly-Gly + 2-[(2R,5Z)-2-carboxy-4-methylthiazol-5(2H)-ylidene]ethyl phosphate + 2 H2O + H(+) [RHEA:26297]
